Mannan Metabolism in Xanthomonas maliensis M97
Subsystem of EMBL GEMs Xanthomonas maliensis M97, a genome-scale metabolic model of Xanthomonas maliensis M97. It holds 3 reactions and 1 gene.
The model file names no subsystems; reactions are grouped by the subsystem or pathway that their identifiers have in BiGG, VMH, KEGG or MetaCyc, so a group may be only a fragment of its pathway.

- H2O + Mannotetraose => D-Mannose + Mannotriose (beta-1,4) in the cytosol. Mannase, encoded by WP_022973891.1.
- H2O + Mannotriose (beta-1,4) => D-Mannose + Mannobiose (beta-1,4) in the cytosol. Mannase, encoded by WP_022973891.1.
- H2O + Mannobiose (beta-1,4) => 2 D-Mannose in the cytosol. Mannase, encoded by WP_022973891.1.